Dimethylallyl diphosphate biosynthesis in Streptomyces diastatochromogenes

Class: Isoprenoid biosynthesis. Proteins placed by automatic annotation (unreviewed entries).

Sub-pathway: dimethylallyl diphosphate from (2E)-4-hydroxy-3-methylbutenyl diphosphate
Step 1 of 1: 4-hydroxy-3-methylbut-2-enyl diphosphate reductase (EC 1.17.7.4). Genes: ispH (BEK98_05095, A0A233SRH5)
  dimethylallyl diphosphate + 2 oxidized [2Fe-2S]-[ferredoxin] + H2O = (2E)-4-hydroxy-3-methylbut-2-enyl diphosphate + 2 reduced [2Fe-2S]-[ferredoxin] + 2 H(+) [RHEA:24825]
  isopentenyl diphosphate + 2 oxidized [2Fe-2S]-[ferredoxin] + H2O = (2E)-4-hydroxy-3-methylbut-2-enyl diphosphate + 2 reduced [2Fe-2S]-[ferredoxin] + 2 H(+) [RHEA:24488]

Sub-pathway: dimethylallyl diphosphate from isopentenyl diphosphate
Step 1 of 1: isopentenyl-diphosphate Delta-isomerase (EC 5.3.3.2). Genes: idi (BEK98_17235, A0A233SGU6)
  isopentenyl diphosphate = dimethylallyl diphosphate [RHEA:23284]
